Carnitine metabolism in Rhizobium chutanense

Class: Amine and polyamine metabolism. Proteins placed by automatic annotation (unreviewed entries).

Member: carnitine 3-dehydrogenase (EC 1.1.1.108). Genes: CO666_10790 (A0A2A6JES3)
  carnitine + NAD(+) = 3-dehydrocarnitine + NADH + H(+) [RHEA:19265]
